Hydrolases: acting on carbon-carbon bonds (EC 3.7) in the metabolic network seed_Seed190485_4 of Xanthomonas campestris pv. campestris (strain ATCC 33913 / DSM 3586 / NCPPB 528 / LMG 568 / P 25)

- 3-Hydroxy-L-kynurenine hydrolase (rxn01930): 3-hydroxy-L-kynurenine + H2O => L-alanine + 3-hydroxyanthranilate + H(+) [cytoplasm]. Genes: peg.1666. EC 3.7.1.3
